Glycogen metabolism in Myotis myotis

Class: Glycan biosynthesis. Proteins placed by automatic annotation (unreviewed entries).

Other members. Genes: mMyoMyo1_015120 (A0A7J7SCK8), mMyoMyo1_015119 (A0A7J7YEM4), mMyoMyo1_015118 (A0A7J7YER3)
